16bestgem Chordaria linearis: very long chain fatty acid biosynthesis II
Organism: Chordaria linearis
16 reactions and 14 genes.

reaction | equation | compartment | EC | gene rule | PMID
RXN-13294: 3-oxo-arachidoyl-CoA synthase | malonyl-CoA + stearoyl-CoA + H+ => 3-oxoicosanoyl-CoA + CO2 + coenzyme A | cytosol | - | (C_linearis_contig2_4945_1) or (C_linearis_contig63_13599_1) or (C_linearis_contig7_14394_1) or (C_linearis_contig14_2876_1) or (C_linearis_contig19_4574_1) or (C_linearis_contig63_13652_1) or (C_linearis_contig27_6813_1) | -
RXN-13298: 3-oxo-arachidoyl-CoA reductase | 3-oxoicosanoyl-CoA + NADPH + H+ => (3R)-3-hydroxy-arachidoyl-CoA + NADP+ | cytosol | - | (C_linearis_contig15_3313_1) or (C_linearis_contig5_11580_1) | -
RXN-13302: (3R)-3-hydroxyacyl-CoA hydro-lyase | (3R)-3-hydroxy-arachidoyl-CoA => trans-arachido-2-enoyl-CoA + H2O | cytosol | - | (C_linearis_contig36_9181_1) or (C_linearis_contig73_14936_1) or (C_linearis_contig3_7808_1) | -
RXN-13306: trans-arachidon-2-enoyl-CoA reductase | trans-arachido-2-enoyl-CoA + NADPH + H+ => arachidoyl-CoA + NADP+ | cytosol | - | (C_linearis_contig15_3284_1) or (C_linearis_contig37_9298_1) | -
RXN-13295: 3-oxo-behenoyl-CoA synthase | malonyl-CoA + arachidoyl-CoA + H+ => 3-oxobehenoyl-CoA + CO2 + coenzyme A | cytosol | - | (C_linearis_contig2_4945_1) or (C_linearis_contig63_13599_1) or (C_linearis_contig63_13652_1) or (C_linearis_contig27_6813_1) or (C_linearis_contig19_4574_1) or (C_linearis_contig14_2876_1) or (C_linearis_contig7_14394_1) | -
RXN-13299: 3-oxo-behenoyl-CoA reductase | 3-oxobehenoyl-CoA + NADPH + H+ => (3R)-3-hydroxybehenoyl-CoA + NADP+ | cytosol | - | (C_linearis_contig5_11580_1) or (C_linearis_contig15_3313_1) | -
RXN-13303: (3R)-3-hydroxyacyl-CoA hydro-lyase | (3R)-3-hydroxybehenoyl-CoA => trans-docos-2-enoyl-CoA + H2O | cytosol | - | (C_linearis_contig36_9181_1) or (C_linearis_contig73_14936_1) or (C_linearis_contig3_7808_1) | -
RXN-13307: trans-docosan-2-enoyl-CoA reductase | H+ + trans-docos-2-enoyl-CoA + NADPH => docosanoyl-CoA + NADP+ | cytosol | - | (C_linearis_contig15_3284_1) or (C_linearis_contig37_9298_1) | -
RXN-13297: 3-oxo-lignoceronyl-CoA synthase | malonyl-CoA + docosanoyl-CoA + H+ => 3-oxolignoceroyl-CoA + CO2 + coenzyme A | cytosol | - | (C_linearis_contig19_4574_1) or (C_linearis_contig63_13599_1) or (C_linearis_contig14_2876_1) or (C_linearis_contig27_6813_1) or (C_linearis_contig63_13652_1) or (C_linearis_contig2_4945_1) or (C_linearis_contig7_14394_1) | -
RXN-13300: 3-oxo-lignoceroyl-CoA reductase | 3-oxolignoceroyl-CoA + NADPH + H+ => (3R)-3-hydroxylignoceroyl-CoA + NADP+ | cytosol | - | (C_linearis_contig5_11580_1) or (C_linearis_contig15_3313_1) | -
RXN-13304: (3R)-3-hydroxyacyl-CoA hydro-lyase | (3R)-3-hydroxylignoceroyl-CoA => H2O + trans-lignocer-2-enoyl-CoA | cytosol | - | (C_linearis_contig73_14936_1) or (C_linearis_contig36_9181_1) or (C_linearis_contig3_7808_1) | -
RXN-13308: trans-lignocero-2-enoyl-CoA reductase | trans-lignocer-2-enoyl-CoA + NADPH + H+ => lignoceroyl-CoA + NADP+ | cytosol | - | (C_linearis_contig15_3284_1) or (C_linearis_contig37_9298_1) | -
RXN-13296: 3-oxo-cerotoyl-CoA synthase | malonyl-CoA + lignoceroyl-CoA + H+ => 3-oxocerotoyl-CoA + CO2 + coenzyme A | cytosol | - | (C_linearis_contig2_4945_1) or (C_linearis_contig63_13599_1) or (C_linearis_contig63_13652_1) or (C_linearis_contig27_6813_1) or (C_linearis_contig19_4574_1) or (C_linearis_contig14_2876_1) or (C_linearis_contig7_14394_1) | -
RXN-13301: 3-oxo-cerotoyl-CoA reductase | 3-oxocerotoyl-CoA + NADPH + H+ => (3R)-3-hydroxycerotoyl-CoA + NADP+ | cytosol | - | (C_linearis_contig15_3313_1) or (C_linearis_contig5_11580_1) | -
RXN-13305: (3R)-3-hydroxyacyl-CoA hydro-lyase | (3R)-3-hydroxycerotoyl-CoA => trans-cerot-2-enoyl-CoA + H2O | cytosol | - | (C_linearis_contig36_9181_1) or (C_linearis_contig73_14936_1) or (C_linearis_contig3_7808_1) | -
RXN-13309: trans-cerot-2-enoyl-CoA reductase | trans-cerot-2-enoyl-CoA + NADPH + H+ => cerotoyl-CoA + NADP+ | cytosol | - | (C_linearis_contig15_3284_1) or (C_linearis_contig37_9298_1) | -

Genes: C_linearis_contig2_4945_1, C_linearis_contig63_13599_1, C_linearis_contig7_14394_1, C_linearis_contig14_2876_1, C_linearis_contig19_4574_1, C_linearis_contig63_13652_1, C_linearis_contig27_6813_1, C_linearis_contig15_3313_1, C_linearis_contig5_11580_1, C_linearis_contig36_9181_1, C_linearis_contig73_14936_1, C_linearis_contig3_7808_1, C_linearis_contig15_3284_1, C_linearis_contig37_9298_1